D-myo-inositol (1,4,5)-trisphosphate degradation

Organism: Prunus avium
Source: SweetcherryCyc enzyme list, placed on PMN pathways by enzyme name (computationally predicted pathway/genome database)

Steps:
1. H2O + D-myo-inositol (1,4,5)-trisphosphate => D-myo-inositol (1,4)-bisphosphate + phosphate (EC 3.1.3.56; 3.1.3.56-RXN)
   enzyme: Ins(1,4,5)P3 5-phosphatase, encoded by PAV_SC0000431.1_G140.1.MK, PAV_CO4042051.1_G010.1.MK, PAV_SC0002537.1_G010.1.BR, PAV_CO4082975.1_G010.1.MK, PAV_SC0003690.1_G050.1.MK
2. D-myo-inositol (1,4)-bisphosphate + H2O => phosphate + 1D-myo-inositol 4-monophosphate (EC 3.1.3.57; 3.1.3.57-RXN)
   enzyme: inositol 1,4-bisphosphate 1-phosphatase, encoded by PAV_SC0000216.1_G070.1.MK
3. 1D-myo-inositol 4-monophosphate + H2O => myo-inositol + phosphate (EC 3.1.3.25; RXN-10952)
   no enzyme is linked to this step in the database

Genes (6): PAV_SC0000431.1_G140.1.MK, PAV_CO4042051.1_G010.1.MK, PAV_SC0002537.1_G010.1.BR, PAV_CO4082975.1_G010.1.MK, PAV_SC0003690.1_G050.1.MK, PAV_SC0000216.1_G070.1.MK

Identifier: PWY-6363
Pathway class: Cyclitol Degradation
Linked pathways: myo-inositol -> 3-phosphoinositide biosynthesis -> D-myo-inositol (1,4,5)-trisphosphate biosynthesis; D-myo-inositol (1,4,5)-trisphosphate -> D-myo-inositol (1,4,5)-trisphosphate biosynthesis
Evidence in the reference record: computational

Summary (from the reference record of this pathway):
Summary from MetaCyc: D-myo-inositol (1,4,5)-trisphosphate is a secondary messenger molecule used in signal transduction and lipid signaling in eukaryotic cells. It mediates the biological response of a large number of hormones and neurotransmitters in target cells by regulating calcium release from intracellular stores. D-myo-inositol (1,4,5)-trisphosphate is synthesized by hydrolysis of phosphatidylinositol 4,5-bisphosphate (PIP2), a phospholipid that is located in the plasma membrane, by the action of phospholipase C, as described in D-myo-inositol (1,4,5)-trisphosphate biosynthesis. Once formed, the levels of D-myo-inositol (1,4,5)-trisphosphate are tightly regulated by two mechanisms. In the first mechanism, which is described in this pathway, the compound is dephosphorylated in three successive steps, via D-myo-inositol (1,4)-bisphosphate and 1D-myo-inositol 4-monophosphate [PMID 6285891, 6095097], providing myo-inositol that can be recycled to the plasma membrane as posphatidylinositol. In the second mechanism, D-myo-inositol (1,4,5)-trisphosphate is phosphorylated further to generate additional phosphoinositol compounds, many of which play key roles in various cellular processes (see D-myo-inositol (1,3,4)-trisphosphate biosynthesis).
